# Protein modification > glycosylation > N-linked glycosylation > dolichol-phosphate biosynthesis

Organism: Punica granatum
Source: MapMan bin assignment (PLAZA 5.0)

Protein modification > glycosylation > N-linked glycosylation > dolichol-phosphate biosynthesis > polyprenol reductase (PPRD) (2):
- PGR042G3425
- PGR031G1704

Protein modification > glycosylation > N-linked glycosylation > dolichol-phosphate biosynthesis > dehydro-dolichyl diphosphate synthase (DPS) (3):
- PGR044G0852
- PGR044G1226
- PGR119G1068

Protein modification > glycosylation > N-linked glycosylation > dolichol-phosphate biosynthesis > cis-prenyltransferase (LEW1) (1):
PGR119G1160

Protein modification > glycosylation > N-linked glycosylation > dolichol-phosphate biosynthesis > dolichol kinase (DOK) (3):
PGR094G0002, PGR094G0004, PGR102G1642

Identifier: 18.1.1.1
Parent bin: Protein modification > glycosylation > N-linked glycosylation
Child terms with annotated genes: Protein modification > glycosylation > N-linked glycosylation > dolichol-phosphate biosynthesis > polyprenol reductase (PPRD) (2); Protein modification > glycosylation > N-linked glycosylation > dolichol-phosphate biosynthesis > dehydro-dolichyl diphosphate synthase (DPS) (3); Protein modification > glycosylation > N-linked glycosylation > dolichol-phosphate biosynthesis > cis-prenyltransferase (LEW1) (1); Protein modification > glycosylation > N-linked glycosylation > dolichol-phosphate biosynthesis > dolichol kinase (DOK) (3)
